One subsystem of EMBL GEMs Alloactinosynnema album CPCC 201030, a genome-scale metabolic model of Alloactinosynnema album CPCC 201030: 3 reactions and 9 genes.
The model file names no subsystems; reactions are grouped by the subsystem or pathway that their identifiers have in BiGG, VMH, KEGG or MetaCyc, so a group may be only a fragment of its pathway.

1. Acyl-CoA dehydrogenase (butanoyl-CoA), EC 1.3.99.2
   Crotonoyl-CoA + H+ + Nicotinamide adenine dinucleotide - reduced -> Butanoyl-CoA + Nicotinamide adenine dinucleotide  (cytosol)
   Genes: WP_091379162.1 or WP_091381522.1 or WP_091381744.1 or WP_091383036.1

2. Acyl-CoA dehydrogenase (hexanoyl-CoA), EC 1.3.1.44
   H+ + Trans-Hex-2-enoyl-CoA + Nicotinamide adenine dinucleotide - reduced -> Hexanoyl-CoA (n-C6:0CoA) + Nicotinamide adenine dinucleotide  (cytosol)
   Genes: WP_091379162.1 or WP_091381522.1 or WP_091383036.1

3. Fatty acid  CoA ligase  tetradecanoate
   ATP + Coenzyme A + Tetradecanoate (n-C14:0) -> AMP + Diphosphate + Tetradecanoyl-CoA (n-C14:0CoA)  (cytosol)
   Genes: WP_091368828.1 or WP_091373832.1 or WP_091375747.1 or WP_091379294.1 or WP_091382120.1

Subsystem: Fatty Acid Degradation